Organism: Paenibacillus beijingensis. Proteins placed by automatic annotation (unreviewed entries).

Member: glucosamine-1-phosphate N-acetyltransferase (EC 2.3.1.157); UDP-N-acetylglucosamine diphosphorylase (EC 2.7.7.23). Genes: glmU (VN24_10385, A0A0D5NRP1)
  alpha-D-glucosamine 1-phosphate + acetyl-CoA = N-acetyl-alpha-D-glucosamine 1-phosphate + CoA + H(+) [RHEA:13725]
  N-acetyl-alpha-D-glucosamine 1-phosphate + UTP + H(+) = UDP-N-acetyl-alpha-D-glucosamine + diphosphate [RHEA:13509]

Pathway: LPS lipid A biosynthesis (bacterial outer membrane biogenesis) in Paenibacillus beijingensis.
